# Biotin metabolism - Sphingobacterium psychroaquaticum
KEGG pathway spsc00780
Organism: Sphingobacterium psychroaquaticum (Prokaryotes > Bacteria > Bacteroidota > Sphingobacterium)
Genes are placed on KEGG's reference pathway by orthology. The organism may not use every step.
Class: Metabolism > Metabolism of cofactors and vitamins

## Biotin biosynthesis, pimeloyl-ACP/CoA => biotin (module M00123, partly present)
(1) Pimeloyl-[acyl-carrier protein] => 8-Amino-7-oxononanoate. Pimeloyl-[acyl-carrier protein] + L-Alanine <=> 8-Amino-7-oxononanoate + Acyl-carrier protein + CO2 (R10124, EC 2.3.1.47). Catalysed by 8-amino-7-oxononanoate synthase: E2P86_00070, E2P86_04500.
(2) New starting compound: Pimeloyl-CoA => 8-Amino-7-oxononanoate. Pimeloyl-CoA + L-Alanine <=> 8-Amino-7-oxononanoate + CoA + CO2 (R03210, EC 2.3.1.47). Catalysed by 8-amino-7-oxononanoate synthase: E2P86_00070, E2P86_04500.
(3) 8-Amino-7-oxononanoate => 7,8-Diaminononanoate. Reaction R03231. No gene is listed for this step.
(4) 7,8-Diaminononanoate => Dethiobiotin. Reaction R03182. No gene is listed for this step.
(5) Dethiobiotin => Biotin. Dethiobiotin + Sulfur donor + 2 S-Adenosyl-L-methionine + 2 e- + 2 H+ <=> Biotin + 2 L-Methionine + 2 5'-Deoxyadenosine (R01078, EC 2.8.1.6). Catalysed by biotin synthase: bioB (E2P86_04310).

## Further reactions
Malonyl-[acp] methyl ester => 3-Ketoglutaryl-[acp] methyl ester. Malonyl-[acp] methyl ester + Malonyl-[acyl-carrier protein] <=> 3-Ketoglutaryl-[acp] methyl ester + CO2 + Acyl-carrier protein (R10115, EC 2.3.1.179). Catalysed by 3-oxoacyl-[acyl-carrier-protein] synthase II: fabF (E2P86_02005).
3-Ketoglutaryl-[acp] methyl ester => 3-Hydroxyglutaryl-[acp] methyl ester. 3-Ketoglutaryl-[acp] methyl ester + NADPH + H+ <=> 3-Hydroxyglutaryl-[acp] methyl ester + NADP+ (R10116, EC 1.1.1.100). Catalysed by 3-oxoacyl-[acyl-carrier protein] reductase: fabG (E2P86_11825), E2P86_10805.
Glutaryl-[acp] methyl ester => 3-Ketopimeloyl-[acp] methyl ester. Glutaryl-[acp] methyl ester + Malonyl-[acyl-carrier protein] <=> 3-Ketopimeloyl-[acp] methyl ester + CO2 + Acyl-carrier protein (R10119, EC 2.3.1.179). Catalysed by 3-oxoacyl-[acyl-carrier-protein] synthase II: fabF.
3-Ketopimeloyl-[acp] methyl ester => 3-Hydroxypimeloyl-[acp] methyl ester. 3-Ketopimeloyl-[acp] methyl ester + NADPH + H+ <=> 3-Hydroxypimeloyl-[acp] methyl ester + NADP+ (R10120, EC 1.1.1.100). Catalysed by 3-oxoacyl-[acyl-carrier protein] reductase: fabG, E2P86_10805.
Biotin => Biotinyl-5'-AMP. ATP + Biotin <=> Diphosphate + Biotinyl-5'-AMP (R01074, EC 6.3.4.15). Catalysed by BirA family transcriptional regulator, biotin operon repressor / biotin---[acetyl-CoA-carboxylase] ligase: E2P86_16865.
Biotinyl-5'-AMP => Holo-[carboxylase]. Biotinyl-5'-AMP + Apo-[carboxylase] <=> AMP + Holo-[carboxylase] (R05145, EC 6.3.4.15). Catalysed by BirA family transcriptional regulator, biotin operon repressor / biotin---[acetyl-CoA-carboxylase] ligase: E2P86_16865.
